# Znf569
Organism: Mus musculus (translated from human by orthology)
Evidence: text mining, prediction, high-throughput screens or automatic expansion of pathway diagrams; not curated as such by hand
Identifier: Q80W31
Protein name: Zinc finger protein 569

Text-mined or predicted regulation:
- Transcription factors without a cited paper, each regulates transcription of Znf569: Elf5, Kmt2b, Mbd1, Zbtb11, Zhx2 [ReMap, DoRothEA confidence D]; Ets1, Tfap2c [PAZAR, DoRothEA confidence D]; Six5 [ENCODE-proximal, ReMap, DoRothEA confidence D]